Menaquinone biosynthesis in Certhia familiaris

Class: Quinol/quinone metabolism. Proteins placed by automatic annotation (unreviewed entries).

Member: 4-hydroxybenzoate polyprenyltransferase (EC 2.5.1.39). Genes: Ubiad1 (CERFAM_R11240, A0A851S264)
  menadiol + (2E,6E,10E)-geranylgeranyl diphosphate = menaquinol-4 + diphosphate [RHEA:74083]
  all-trans-decaprenyl diphosphate + 4-hydroxybenzoate = 4-hydroxy-3-(all-trans-decaprenyl)benzoate + diphosphate [RHEA:44564]
